Cytoskeleton organisation > microtubular network > Kinesin microtubule-based motor protein activities
Brassica oleracea, MapMan bin assignment (PLAZA 5.0)

Identifier: 20.1.3
Parent bin: Cytoskeleton organisation > microtubular network
Child terms with annotated genes: Cytoskeleton organisation > microtubular network > Kinesin microtubule-based motor protein activities > motor protein (Kinesin-12) (6); Cytoskeleton organisation > microtubular network > Kinesin microtubule-based motor protein activities > motor protein (Kinesin-13) (5); Cytoskeleton organisation > microtubular network > Kinesin microtubule-based motor protein activities > motor protein (Kinesin-14) (28); Cytoskeleton organisation > microtubular network > Kinesin microtubule-based motor protein activities > motor protein (Kinesin-U) (3); Cytoskeleton organisation > microtubular network > Kinesin microtubule-based motor protein activities > motor protein (Kinesin-4) (6); Cytoskeleton organisation > microtubular network > Kinesin microtubule-based motor protein activities > motor protein (Kinesin-5) (6); Cytoskeleton organisation > microtubular network > Kinesin microtubule-based motor protein activities > motor protein (Kinesin-6) (1); Cytoskeleton organisation > microtubular network > Kinesin microtubule-based motor protein activities > motor protein (Kinesin-7) (20); Cytoskeleton organisation > microtubular network > Kinesin microtubule-based motor protein activities > motor protein (Kinesin-8) (2); Cytoskeleton organisation > microtubular network > Kinesin microtubule-based motor protein activities > motor protein (Kinesin-10) (6)

Cytoskeleton organisation > microtubular network > Kinesin microtubule-based motor protein activities > motor protein (Kinesin-12) (6):
BolC3t19131H BolC7t41853H BolC5t33358H BolC3t17379H BolC1t03951H BolC5t33643H

Cytoskeleton organisation > microtubular network > Kinesin microtubule-based motor protein activities > motor protein (Kinesin-13) (5):
BolC1t04742H, BolC1t04788H, BolC5t33789H, BolC6t36151H, BolC7t45275H

Cytoskeleton organisation > microtubular network > Kinesin microtubule-based motor protein activities > motor protein (Kinesin-14) (28):
- BolC1t02268H
- BolC1t03396H
- BolC2t07783H
- BolC2t09016H
- BolC2t11885H
- BolC2t12563H
- BolC3t16679H
- BolC3t18317H
- BolC3t21594H
- BolC4t21676H
- BolC4t21682H
- BolC4t26426H
- BolC5t30368H
- BolC5t34441H
- BolC6t36130H
- BolC6t38493H
- BolC6t39689H
- BolC6t39836H
- BolC7t44657H
- BolC8t48889H
- BolC8t51618H
- BolC9t53509H
- BolC9t53530H
- BolC9t54106H
- BolC9t54556H
- BolC9t54765H
- BolC9t56090H
- BolC9t57382H

Cytoskeleton organisation > microtubular network > Kinesin microtubule-based motor protein activities > motor protein (Kinesin-U) (3):
- BolC5t29818H
- BolC8t50615H
- BolC8t52909H

Cytoskeleton organisation > microtubular network > Kinesin microtubule-based motor protein activities > motor protein (Kinesin-4) (6):
BolC1t00536H, BolC2t11670H, BolC7t44994H, BolC8t50150H, BolC9t53378H, BolC2t12173H

Cytoskeleton organisation > microtubular network > Kinesin microtubule-based motor protein activities > motor protein (Kinesin-5) (6):
BolC1t03310H, BolC4t28001H, BolC4t28093H, BolC4t27300H, BolC4t22842H, BolC4t25019H

Cytoskeleton organisation > microtubular network > Kinesin microtubule-based motor protein activities > motor protein (Kinesin-6) (1):
BolC7t42874H

Cytoskeleton organisation > microtubular network > Kinesin microtubule-based motor protein activities > motor protein (Kinesin-7) (20):
BolC4t24193H, BolC3t16603H, BolC8t51728H, BolC9t55171H, BolC1t01867H, BolC7t46748H, BolC5t34245H, BolC7t43075H, BolC2t06245H, BolC4t26653H, BolC8t51721H, BolC7t45136H, BolC8t50259H, BolC7t46760H, BolC3t20011H, BolSC21t60223H, BolC1t00025H, BolC5t30361H, BolC2t10354H, BolC5t30773H

Cytoskeleton organisation > microtubular network > Kinesin microtubule-based motor protein activities > motor protein (Kinesin-8) (2):
BolC5t30383H BolC3t18795H

Cytoskeleton organisation > microtubular network > Kinesin microtubule-based motor protein activities > motor protein (Kinesin-10) (6):
BolC3t12654H, BolC3t19937H, BolC4t25718H, BolC7t44905H, BolC9t53663H, BolC9t60153H
